# Glycerophospholipid metabolism - Nocardioides seonyuensis
KEGG pathway nsn00564
Organism: Nocardioides seonyuensis (Prokaryotes > Bacteria > Actinomycetota > Nocardioides)
The steps and any description are KEGG's general ones. This genome's genes are matched to them by orthology.
Only part of this genome's gene assignments is listed here.
Class: Metabolism > Lipid metabolism

## Reactions
* Choline phosphate => CDP-choline. CTP + Choline phosphate <=> Diphosphate + CDP-choline (R01890, EC 2.7.7.15). Catalysed by choline-phosphate cytidylyltransferase: EXE58_13895, EXE58_13945.
* Phosphatidate => CDP-diacylglycerol. CTP + Phosphatidate <=> Diphosphate + CDP-diacylglycerol (R01799, EC 2.7.7.41). Catalysed by phosphatidate cytidylyltransferase: EXE58_00820.
* 1,2-Diacyl-sn-glycerol => Phosphatidate. ATP + 1,2-Diacyl-sn-glycerol <=> ADP + Phosphatidate (R02240, EC 2.7.1.107). Catalysed by diacylglycerol kinase (ATP): EXE58_03910, EXE58_10040, EXE58_17630.
* sn-Glycero-3-phosphocholine => sn-Glycerol 3-phosphate + Choline. sn-Glycero-3-phosphocholine + H2O <=> Choline + sn-Glycerol 3-phosphate (R01030, EC 3.1.4.46). Catalysed by glycerophosphoryl diester phosphodiesterase: EXE58_07825, EXE58_12385, EXE58_12460, EXE58_17560.
* sn-Glycerol 3-phosphate <=> Glycerone phosphate. sn-Glycerol 3-phosphate + NAD+ <=> Glycerone phosphate + NADH + H+ (R00842, EC 1.1.1.94). Catalysed by glycerol-3-phosphate dehydrogenase (NAD(P)+): EXE58_01075.
* 1-Acyl-sn-glycerol 3-phosphate => Phosphatidate. Phosphatidate + CoA <=> 1-Acyl-sn-glycerol 3-phosphate + Acyl-CoA (R02241, EC 2.3.1.51). Catalysed by 1-acyl-sn-glycerol-3-phosphate acyltransferase: EXE58_00330, EXE58_13510, EXE58_17345.
* sn-Glycerol 3-phosphate <=> Glycerone phosphate. sn-Glycerol 3-phosphate + NADP+ <=> Glycerone phosphate + NADPH + H+ (R00844, EC 1.1.1.94). Catalysed by glycerol-3-phosphate dehydrogenase (NAD(P)+): EXE58_01075.
* sn-Glycerol 3-phosphate <=> Glycerone phosphate. sn-Glycerol 3-phosphate + FAD <=> Glycerone phosphate + FADH2 (R00848, EC 1.1.5.3). Catalysed by glycerol-3-phosphate dehydrogenase: EXE58_03925, EXE58_12250.
* sn-Glycero-3-phosphoethanolamine => Ethanolamine + sn-Glycerol 3-phosphate. sn-Glycero-3-phosphoethanolamine + H2O <=> Ethanolamine + sn-Glycerol 3-phosphate (R01470, EC 3.1.4.46). Catalysed by glycerophosphoryl diester phosphodiesterase: EXE58_07825, EXE58_12385, EXE58_12460, EXE58_17560.
* CDP-diacylglycerol => Phosphatidylglycerophosphate. CDP-diacylglycerol + sn-Glycerol 3-phosphate <=> CMP + Phosphatidylglycerophosphate (R01801, EC 2.7.8.5). Catalysed by CDP-diacylglycerol---glycerol-3-phosphate 3-phosphatidyltransferase: pgsA (EXE58_16040).
* CDP-diacylglycerol + Phosphatidylglycerol => Cardiolipin. Phosphatidylglycerol + CDP-diacylglycerol <=> Cardiolipin + CMP (R02030, EC 2.7.8.41). Catalysed by cardiolipin synthase (CMP-forming): EXE58_17395.
